Peptidoglycan biosynthesis in Actinotignum schaalii FB123-CNA-2

Class: Cell wall biogenesis. Proteins placed by automatic annotation (unreviewed entries).

Member: D-alanine--D-alanine ligase (EC 6.3.2.4). Genes: ddl (HMPREF9237_01309, S2VGY8)
  2 D-alanine + ATP = D-alanyl-D-alanine + ADP + phosphate + H(+) [RHEA:11224]
Member: UDP-N-acetylmuramate dehydrogenase (EC 1.3.1.98). Genes: murB (HMPREF9237_01518, S2W141)
  UDP-N-acetyl-alpha-D-muramate + NADP(+) = UDP-N-acetyl-3-O-(1-carboxyvinyl)-alpha-D-glucosamine + NADPH + H(+) [RHEA:12248]
Member: glutamate racemase (EC 5.1.1.3). Genes: murI (HMPREF9237_01334, S2VL37)
  L-glutamate = D-glutamate [RHEA:12813]
Member: UDP-N-acetylmuramoyl-L-alanine--D-glutamate ligase (EC 6.3.2.9). Genes: murD (HMPREF9237_00919, S2VLP2)
  UDP-N-acetyl-alpha-D-muramoyl-L-alanine + D-glutamate + ATP = UDP-N-acetyl-alpha-D-muramoyl-L-alanyl-D-glutamate + ADP + phosphate + H(+) [RHEA:16429]
Member: UDP-N-acetylglucosamine 1-carboxyvinyltransferase (EC 2.5.1.7). Genes: murA (HMPREF9237_01311, S2VL16)
  phosphoenolpyruvate + UDP-N-acetyl-alpha-D-glucosamine = UDP-N-acetyl-3-O-(1-carboxyvinyl)-alpha-D-glucosamine + phosphate [RHEA:18681]
Member: UDP-N-acetylmuramate--L-alanine ligase (EC 6.3.2.8). Genes: murC (HMPREF9237_00922, S2VHR9)
  UDP-N-acetyl-alpha-D-muramate + L-alanine + ATP = UDP-N-acetyl-alpha-D-muramoyl-L-alanine + ADP + phosphate + H(+) [RHEA:23372]
Member: UDP-N-acetylmuramoyl-tripeptide--D-alanyl-D-alanine ligase (EC 6.3.2.10). Genes: murF (HMPREF9237_00917, S2VHR5)
  D-alanyl-D-alanine + UDP-N-acetyl-alpha-D-muramoyl-L-alanyl-gamma-D-glutamyl-meso-2,6-diaminopimelate + ATP = UDP-N-acetyl-alpha-D-muramoyl-L-alanyl-gamma-D-glutamyl-meso-2,6-diaminopimeloyl-D-alanyl-D-alanine + ADP + phosphate + H(+) [RHEA:28374]
Member: phospho-N-acetylmuramoyl-pentapeptide-transferase (EC 2.7.8.13). Genes: mraY (HMPREF9237_00918, S2WGD2)
  UDP-N-acetyl-alpha-D-muramoyl-L-alanyl-gamma-D-glutamyl-meso-2,6-diaminopimeloyl-D-alanyl-D-alanine + di-trans,octa-cis-undecaprenyl phosphate = di-trans,octa-cis-undecaprenyl diphospho-N-acetyl-alpha-D-muramoyl-L-alanyl-D-glutamyl-meso-2,6-diaminopimeloyl-D-alanyl-D-alanine + UMP [RHEA:28386]
Member: undecaprenyldiphospho-muramoylpentapeptide beta-N-acetylglucosaminyltransferase (EC 2.4.1.227). Genes: murG (HMPREF9237_00921, S2W307)
  di-trans,octa-cis-undecaprenyl diphospho-N-acetyl-alpha-D-muramoyl-L-alanyl-D-glutamyl-meso-2,6-diaminopimeloyl-D-alanyl-D-alanine + UDP-N-acetyl-alpha-D-glucosamine = di-trans,octa-cis-undecaprenyl diphospho-[N-acetyl-alpha-D-glucosaminyl-(1->4)]-N-acetyl-alpha-D-muramoyl-L-alanyl-D-glutamyl-meso-2,6-diaminopimeloyl-D-alanyl-D-alanine + UDP + H(+) [RHEA:31227]
Other members. Genes: murE (HMPREF9237_00916, S2W304)
